# DNA damage response > nucleotide excision repair (NER) > transcription-coupled nucleotide excision repair (TC-NER) > DNA repair protein (CSB/ERCC6)

Organism: Digitaria exilis
Source: MapMan bin assignment (PLAZA 5.0)

Genes assigned to this bin (2):
- Dexi5A01G0010330
- Dexi5B01G0010660

Identifier: 14.6.2.2
Parent bin: DNA damage response > nucleotide excision repair (NER) > transcription-coupled nucleotide excision repair (TC-NER)
